A KEGG organism pathway
Organism: Acidithiobacillus ferriphilus (Prokaryotes > Bacteria > other Pseudomonadota > Acidithiobacillus)
The steps and any description are KEGG's general ones. This genome's genes are matched to them by orthology.

Reactions
L-Methionine => S-Adenosyl-L-methionine. Orthophosphate + Diphosphate + S-Adenosyl-L-methionine <=> ATP + L-Methionine + H2O (R00177, EC 2.5.1.6). Catalysed by S-adenosylmethionine synthetase: metK (K1Y48_08775).
3-Dehydroshikimate => 3,5-Dehydroshikimate. 3-Dehydroshikimate + NADP+ <=> 3,5-Dehydroshikimate + NADPH + H+ (R12885, EC 1.1.1.25). Catalysed by shikimate dehydrogenase: aroE (K1Y48_07130).

The pathway described above: Biosynthesis of various plant secondary metabolites - Acidithiobacillus ferriphilus
KEGG pathway afp00999
Class: Metabolism > Biosynthesis of other secondary metabolites
